Qrich1
Organism: Rattus norvegicus (translated from human by orthology)
Evidence: text mining, prediction, high-throughput screens or automatic expansion of pathway diagrams; not curated as such by hand
Identifier: A0A8I6AW46

Text-mined or predicted regulation:
Transcription factors without a cited paper, each regulates transcription of Qrich1: A0A8I5ZMQ8, E2f4, Esr1, Fos, Foxa1, Foxp1, Hnf4a, Mitf [PAZAR, DoRothEA confidence D]; A0A8I6AE94, A0A8I6ASJ8, Sp4 [ReMap, DoRothEA confidence D]; A6HJD2, Taf1 [ENCODE-proximal]; A6JMJ5 [ENCODE-proximal, HOCOMOCO, ReMap, DoRothEA confidence C]; Egr1 [JASPAR, PAZAR, DoRothEA confidence C]; Ets1 [ENCODE-proximal, PAZAR, DoRothEA confidence D]; Zfx [HOCOMOCO, ReMap, DoRothEA confidence C]